Organism: Paracoccus contaminans. Proteins placed by automatic annotation (unreviewed entries).

Sub-pathway: N(2)-acetyl-L-ornithine from L-glutamate
Step 1 of 4: amino-acid N-acetyltransferase (EC 2.3.1.1); glutamate N-acetyltransferase (EC 2.3.1.35). Genes: argJ (B0A89_06700, A0A1W6CWY0)
  L-glutamate + acetyl-CoA = N-acetyl-L-glutamate + CoA + H(+) [RHEA:24292]
  N(2)-acetyl-L-ornithine + L-glutamate = N-acetyl-L-glutamate + L-ornithine [RHEA:15349]
Step 2 of 4: acetylglutamate kinase (EC 2.7.2.8). Genes: argB (B0A89_03555, A0A1W6CVD2)
  N-acetyl-L-glutamate + ATP = N-acetyl-L-glutamyl 5-phosphate + ADP [RHEA:14629]
Step 3 of 4: N-acetyl-gamma-glutamyl-phosphate reductase (EC 1.2.1.38). Genes: argC (B0A89_07910, A0A1W6D147)
  N-acetyl-L-glutamate 5-semialdehyde + phosphate + NADP(+) = N-acetyl-L-glutamyl 5-phosphate + NADPH + H(+) [RHEA:21588]
Step 4 of 4: acetylornithine transaminase (EC 2.6.1.11). Genes: argD (B0A89_06910, A0A1W6CWZ3)
  N(2)-acetyl-L-ornithine + 2-oxoglutarate = N-acetyl-L-glutamate 5-semialdehyde + L-glutamate [RHEA:18049]

Sub-pathway: carbamoyl phosphate from bicarbonate
Step 1 of 1: carbamoyl-phosphate synthase (glutamine-hydrolyzing) (EC 6.3.5.5). Genes: carA (B0A89_13905, A0A1W6D0K1)
  hydrogencarbonate + L-glutamine + 2 ATP + H2O = carbamoyl phosphate + L-glutamate + 2 ADP + phosphate + 2 H(+) [RHEA:18633]
  L-glutamine + H2O = L-glutamate + NH4(+) [RHEA:15889]
Step 1 of 1: carbamoyl-phosphate synthase (glutamine-hydrolyzing) (EC 6.3.5.5); carbamoyl-phosphate synthase (ammonia) (EC 6.3.4.16). Genes: carB (B0A89_09495, A0A1W6CYE4)
  hydrogencarbonate + L-glutamine + 2 ATP + H2O = carbamoyl phosphate + L-glutamate + 2 ADP + phosphate + 2 H(+) [RHEA:18633]
  hydrogencarbonate + NH4(+) + 2 ATP = carbamoyl phosphate + 2 ADP + phosphate + 2 H(+) [RHEA:18029]

Sub-pathway: L-arginine from L-ornithine and carbamoyl phosphate
Step 2 of 3: argininosuccinate synthase (EC 6.3.4.5). Genes: argG (B0A89_03525, A0A1W6CVD9)
  L-citrulline + L-aspartate + ATP = 2-(N(omega)-L-arginino)succinate + AMP + diphosphate + H(+) [RHEA:10932]
Step 3 of 3: argininosuccinate lyase (EC 4.3.2.1). Genes: argH (B0A89_03310, A0A1W6CVB8)
  2-(N(omega)-L-arginino)succinate = fumarate + L-arginine [RHEA:24020]

Pathway: L-arginine biosynthesis (amino-acid biosynthesis) in Paracoccus contaminans.
